AGORA2 Propionibacterium acidifaciens F0233: Transport, extracellular
Organism: Propionibacterium acidifaciens F0233
145 reactions and 83 genes.
Reactions are grouped by the subsystem they have in other AGORA2 strains.

1. 1,2 diacylglycerol transport (extracellular to cytoplasm, n-C18:0)
   1,2-Diacyl-sn-glycerol (dioctadecanoyl, n-C18:0) [extracellular] → 1,2-Diacyl-sn-glycerol (dioctadecanoyl, n-C18:0) [cytoplasm]

2. meso-2,6-Diaminoheptanedioate transport via proton symport, reversible
   meso-2,6-Diaminoheptanedioate [extracellular] + H+ [extracellular] ⇌ meso-2,6-Diaminoheptanedioate [cytoplasm] + H+ [cytoplasm]

3. 4-Hydroxybenzoate transport via proton symport
   4-hydroxybenzoate [extracellular] + H+ [extracellular] ⇌ 4-hydroxybenzoate [cytoplasm] + H+ [cytoplasm]

4. Transport of 4-Aminobutyrate  via Proton Symport, Reversible
   4-Aminobutanoate [extracellular] + H+ [extracellular] ⇌ 4-Aminobutanoate [cytoplasm] + H+ [cytoplasm]

5. N-Acetyl-D-glucosamine transport via PEP:Pyr PTS, EC 2.7.1.69
   N-acetyl-D-glucosamine [extracellular] + Phosphoenolpyruvate [cytoplasm] → N-acetyl-D-glucosamine 6-phosphate(2-) [cytoplasm] + Pyruvate [cytoplasm]
   Genes: unknown gene and (HMPREF0682_RS07560 or HMPREF0682_RS00645) and unknown genes

6. acetate transporter
   Acetate [extracellular] ⇌ Acetate [cytoplasm]

7. Adenosylcobalamin transport via ABC system
   Adenosylcobalamin [extracellular] + ATP [cytoplasm] + H2O [cytoplasm] → Adenosylcobalamin [cytoplasm] + ADP [cytoplasm] + H+ [cytoplasm] + phosphate [cytoplasm]
   Genes: HMPREF0682_RS09555 and unknown genes

8. 2-oxoglutarate reversible transport via symport
   2-Oxoglutarate [extracellular] + H+ [extracellular] ⇌ 2-Oxoglutarate [cytoplasm] + H+ [cytoplasm]
   Genes: HMPREF0682_RS03195 or HMPREF0682_RS07930

9. L-alanyl-L-aspartate transport via ABC system
   L-alanyl-L-aspartate [extracellular] + ATP [cytoplasm] + H2O [cytoplasm] → ADP [cytoplasm] + L-alanyl-L-aspartate [cytoplasm] + H+ [cytoplasm] + phosphate [cytoplasm]
   Genes: HMPREF0682_RS10375 or HMPREF0682_RS02735 or HMPREF0682_RS10380 or HMPREF0682_RS12525 or HMPREF0682_RS02730 or HMPREF0682_RS10395

10. L-alanyl-L-glutamine transport via ABC system
   L-alanyl-L-glutamine [extracellular] + ATP [cytoplasm] + H2O [cytoplasm] → ADP [cytoplasm] + L-alanyl-L-glutamine [cytoplasm] + H+ [cytoplasm] + phosphate [cytoplasm]
   Genes: HMPREF0682_RS10375 or HMPREF0682_RS10380 or HMPREF0682_RS02735 or HMPREF0682_RS12525 or HMPREF0682_RS10395 or HMPREF0682_RS02730

11. L-alanyl-L-glutamate transport via ABC system
   L-alanyl-L-glutamate [extracellular] + ATP [cytoplasm] + H2O [cytoplasm] → ADP [cytoplasm] + L-alanyl-L-glutamate [cytoplasm] + H+ [cytoplasm] + phosphate [cytoplasm]
   Genes: HMPREF0682_RS10375 or HMPREF0682_RS02735 or HMPREF0682_RS10380 or HMPREF0682_RS12525 or HMPREF0682_RS10395 or HMPREF0682_RS02730

12. L-alanylglycine transport via ABC system
   L-alanylglycine [extracellular] + ATP [cytoplasm] + H2O [cytoplasm] → ADP [cytoplasm] + L-alanylglycine [cytoplasm] + H+ [cytoplasm] + phosphate [cytoplasm]
   Genes: HMPREF0682_RS10375 or HMPREF0682_RS02735 or HMPREF0682_RS10380 or HMPREF0682_RS12525 or HMPREF0682_RS10395 or HMPREF0682_RS02730

13. L-alanyl-L-histidine transport via ABC system
   L-alanyl-L-histidine [extracellular] + ATP [cytoplasm] + H2O [cytoplasm] → ADP [cytoplasm] + L-alanyl-L-histidine [cytoplasm] + H+ [cytoplasm] + phosphate [cytoplasm]
   Genes: HMPREF0682_RS10375 or HMPREF0682_RS02735 or HMPREF0682_RS10380 or HMPREF0682_RS12525 or HMPREF0682_RS02730 or HMPREF0682_RS10395

14. L-alanyl-L-leucine transport via ABC system
   L-alanyl-L-leucine [extracellular] + ATP [cytoplasm] + H2O [cytoplasm] → ADP [cytoplasm] + L-alanyl-L-leucine [cytoplasm] + H+ [cytoplasm] + phosphate [cytoplasm]
   Genes: HMPREF0682_RS10375 or HMPREF0682_RS10380 or HMPREF0682_RS02735 or HMPREF0682_RS12525 or HMPREF0682_RS10395 or HMPREF0682_RS02730

15. L-alanyl-L-threonine transport via ABC system
   L-alanyl-L-threonine [extracellular] + ATP [cytoplasm] + H2O [cytoplasm] → ADP [cytoplasm] + L-alanyl-L-threonine [cytoplasm] + H+ [cytoplasm] + phosphate [cytoplasm]
   Genes: HMPREF0682_RS10375 or HMPREF0682_RS10380 or HMPREF0682_RS02735 or HMPREF0682_RS12525 or HMPREF0682_RS02730 or HMPREF0682_RS10395

16. Allatoin transport in via proton symport
   Allantoin [extracellular] + H+ [extracellular] ⇌ Allantoin [cytoplasm] + H+ [cytoplasm]
   Genes: HMPREF0682_RS03955

17. arbutin transport via PEP:Pyr PTS
   Arbutin [extracellular] + Phosphoenolpyruvate [cytoplasm] → Arbutin 6-phosphate [cytoplasm] + Pyruvate [cytoplasm]
   Genes: HMPREF0682_RS05855 and HMPREF0682_RS05855 and HMPREF0682_RS05855 and (HMPREF0682_RS07560 or HMPREF0682_RS00645) and unknown gene

18. L-asparagine reversible transport via proton symport
   L-asparagine [extracellular] + H+ [extracellular] ⇌ L-asparagine [cytoplasm] + H+ [cytoplasm]

19. L-asparate transport via proton symport (3 H)
   L-aspartate [extracellular] + 3 H+ [extracellular] → L-aspartate [cytoplasm] + 3 H+ [cytoplasm]
   Genes: (HMPREF0682_RS03145 or HMPREF0682_RS10950 or HMPREF0682_RS03580) and unknown gene

20. Biotin transport via ABC system
   ATP [cytoplasm] + Biotin [extracellular] + H2O [cytoplasm] → ADP [cytoplasm] + Biotin [cytoplasm] + H+ [cytoplasm] + phosphate [cytoplasm]
   Genes: HMPREF0682_RS07190

21. butanesulfonate transport via ABC system
   ATP [cytoplasm] + butanesulfonate [extracellular] + H2O [cytoplasm] → ADP [cytoplasm] + butanesulfonate [cytoplasm] + H+ [cytoplasm] + phosphate [cytoplasm]
   Genes: unknown genes and HMPREF0682_RS06710

22. Butyrate Transport via Proton Symport, Reversible
   Butyrate [extracellular] + H+ [extracellular] ⇌ Butyrate [cytoplasm] + H+ [cytoplasm]

23. Benzamide transport via proton symport
   Benzamide [extracellular] + H+ [extracellular] ⇌ Benzamide [cytoplasm] + H+ [cytoplasm]

24. beta-glucuronidase reaction product export Benzoate
   benzoate [cytoplasm] → benzoate [extracellular]

25. Calcium transport via proton antiport, irreversible
   calcium(2+) [extracellular] + H+ [cytoplasm] → calcium(2+) [cytoplasm] + H+ [extracellular]

26. Cob(1)alamin transport via ABC system, EC 3.6.3.33
   ATP [cytoplasm] + Cob(I)alamin [extracellular] + H2O [cytoplasm] → ADP [cytoplasm] + Cob(I)alamin [cytoplasm] + H+ [cytoplasm] + phosphate [cytoplasm]
   Genes: unknown gene and HMPREF0682_RS09555 and unknown genes

27. Cob(II)alamin transport via ABC system
   ATP [cytoplasm] + Cob(II)alamin [extracellular] + H2O [cytoplasm] → ADP [cytoplasm] + Cob(II)alamin [cytoplasm] + H+ [cytoplasm] + phosphate [cytoplasm]
   Genes: HMPREF0682_RS09555 and unknown genes

28. cadmium transport out via ABC system, EC 3.6.3.3, 3.6.3.46
   ATP [cytoplasm] + Cadmium [cytoplasm] + H2O [cytoplasm] → ADP [cytoplasm] + Cadmium [extracellular] + H+ [cytoplasm] + phosphate [cytoplasm]
   Genes: HMPREF0682_RS10600

29. cadmium transport out via antiport, reversible
   Cadmium [cytoplasm] + H+ [extracellular] + potassium [extracellular] ⇌ Cadmium [extracellular] + H+ [cytoplasm] + potassium [cytoplasm]
   Genes: HMPREF0682_RS08745

30. potassium transport via uniport reversible (facilitated diffusion)
   potassium [extracellular] ⇌ potassium [cytoplasm]

31. potassium proton antiporter irreversible
   H+ [extracellular] + potassium [cytoplasm] → H+ [cytoplasm] + potassium [extracellular]
   Genes: HMPREF0682_RS02680 or HMPREF0682_RS00075 or HMPREF0682_RS00080

32. Zinc transport out via antiport
   H+ [extracellular] + potassium [extracellular] + Zinc [cytoplasm] ⇌ H+ [cytoplasm] + potassium [cytoplasm] + Zinc [extracellular]
   Genes: HMPREF0682_RS08745

33. zinc transport via ABC system, EC 3.6.3.5
   ATP [cytoplasm] + H2O [cytoplasm] + Zinc [extracellular] → ADP [cytoplasm] + H+ [cytoplasm] + phosphate [cytoplasm] + Zinc [cytoplasm]
   Genes: unknown gene and HMPREF0682_RS02640 and HMPREF0682_RS02630

34. L-cysteinylglycine transport via ABC system
   ATP [cytoplasm] + L-cysteinylglycine [extracellular] + H2O [cytoplasm] → ADP [cytoplasm] + L-cysteinylglycine [cytoplasm] + H+ [cytoplasm] + phosphate [cytoplasm]
   Genes: HMPREF0682_RS10375 or HMPREF0682_RS02735 or HMPREF0682_RS10380 or HMPREF0682_RS12525 or HMPREF0682_RS10395 or HMPREF0682_RS02730

35. choline transport via proton symport, reversible
   Choline [extracellular] + H+ [extracellular] ⇌ Choline [cytoplasm] + H+ [cytoplasm]
   Genes: HMPREF0682_RS11815

36. CO2 Transporter via Diffusion
   CO2 [extracellular] ⇌ CO2 [cytoplasm]

37. cobalt transport in/out via permease (no H+)
   Co2+ [cytoplasm] ⇌ Co2+ [extracellular]
   Genes: HMPREF0682_RS03435

38. cytosine transport in via proton symport
   cytosine [extracellular] + H+ [extracellular] → cytosine [cytoplasm] + H+ [cytoplasm]
   Genes: HMPREF0682_RS03955

39. D-Alanine Transport via Proton Symport
   D-alanine [extracellular] + H+ [extracellular] ⇌ D-alanine [cytoplasm] + H+ [cytoplasm]
   Genes: HMPREF0682_RS04545 or HMPREF0682_RS03560 or ((HMPREF0682_RS03560 or HMPREF0682_RS04545) and unknown gene)

40. Deoxyribose transport via ABC system
   ATP [cytoplasm] + 2-deoxy-D-ribose [extracellular] + H2O [cytoplasm] → ADP [cytoplasm] + 2-deoxy-D-ribose [cytoplasm] + H+ [cytoplasm] + phosphate [cytoplasm]
   Genes: unknown genes and HMPREF0682_RS09255

41. d_Serine transport via proton symport
   H+ [extracellular] + D-serine [extracellular] ⇌ H+ [cytoplasm] + D-serine [cytoplasm]
   Genes: HMPREF0682_RS04545 or HMPREF0682_RS03560

42. ethanesulfonate transport via ABC system
   ATP [cytoplasm] + ethanesulfonate [extracellular] + H2O [cytoplasm] → ADP [cytoplasm] + ethanesulfonate [cytoplasm] + H+ [cytoplasm] + phosphate [cytoplasm]
   Genes: unknown genes and HMPREF0682_RS06710

43. iron (II) transport via ABC system
   ATP [cytoplasm] + Fe2+ [extracellular] + H2O [cytoplasm] → ADP [cytoplasm] + Fe2+ [cytoplasm] + H+ [cytoplasm] + phosphate [cytoplasm]
   Genes: HMPREF0682_RS10045

44. iron (III) transport via ABC system, EC 3.6.3.30
   ATP [cytoplasm] + Fe3+ [extracellular] + H2O [cytoplasm] → ADP [cytoplasm] + Fe3+ [cytoplasm] + H+ [cytoplasm] + phosphate [cytoplasm]

45. Folate Transport via Proton Symport
   Folate [extracellular] + H+ [extracellular] ⇌ Folate [cytoplasm] + H+ [cytoplasm]

46. formate transport via diffusion
   Formate [extracellular] ⇌ Formate [cytoplasm]

47. D-fructose transport via PEP:Pyr PTS
   D-Fructose [extracellular] + Phosphoenolpyruvate [cytoplasm] → D-Fructose 1-phosphate [cytoplasm] + Pyruvate [cytoplasm]
   Genes: HMPREF0682_RS02485 and HMPREF0682_RS02485 and HMPREF0682_RS02485 and (HMPREF0682_RS07560 or HMPREF0682_RS00645) and unknown gene

48. galactarate transport in via proton symport
   D-Galactarate [extracellular] + H+ [extracellular] ⇌ D-Galactarate [cytoplasm] + H+ [cytoplasm]
   Genes: HMPREF0682_RS11670

49. Galactitol transport via PEP:Pyr PTS
   galactitol [extracellular] + Phosphoenolpyruvate [cytoplasm] → Galactitol 1-phosphate [cytoplasm] + Pyruvate [cytoplasm]
   Genes: HMPREF0682_RS02820 and (HMPREF0682_RS02810 or HMPREF0682_RS08950) and (HMPREF0682_RS08945 or HMPREF0682_RS02815) and unknown gene and (HMPREF0682_RS00645 or HMPREF0682_RS07560)

50. D-glucosamine transport via PEP:Pyr PTS
   D-Glucosamine [extracellular] + Phosphoenolpyruvate [cytoplasm] → D-Glucosamine 6-phosphate [cytoplasm] + Pyruvate [cytoplasm]
   Genes: unknown gene and (HMPREF0682_RS00645 or HMPREF0682_RS07560)

51. D-gluconate transport via proton symport, reversible
   D-gluconate [extracellular] + H+ [extracellular] ⇌ D-gluconate [cytoplasm] + H+ [cytoplasm]
   Genes: HMPREF0682_RS05245

52. glucarate transport in via proton symport
   D-glucarate(2-) [extracellular] + H+ [extracellular] ⇌ D-glucarate(2-) [cytoplasm] + H+ [cytoplasm]
   Genes: HMPREF0682_RS11670

53. D-glucose transport via PEP:Pyr PTS
   D-glucose [extracellular] + Phosphoenolpyruvate [cytoplasm] → D-Glucose 6-phosphate [cytoplasm] + Pyruvate [cytoplasm]
   Genes: unknown genes and (HMPREF0682_RS07560 or HMPREF0682_RS00645) and unknown genes

54. L-glutamine transport via ABC system, EC 3.6.3.21
   ATP [cytoplasm] + L-glutamine [extracellular] + H2O [cytoplasm] → ADP [cytoplasm] + L-glutamine [cytoplasm] + H+ [cytoplasm] + phosphate [cytoplasm]
   Genes: HMPREF0682_RS05020 and unknown genes

55. L-glutamate transport via proton symport, reversible
   L-glutamate [extracellular] + H+ [extracellular] ⇌ L-glutamate [cytoplasm] + H+ [cytoplasm]
   Genes: HMPREF0682_RS03015

56. Glycyl-L-asparagine transport via ABC system
   ATP [cytoplasm] + Glycyl-L-asparagine [extracellular] + H2O [cytoplasm] → ADP [cytoplasm] + Glycyl-L-asparagine [cytoplasm] + H+ [cytoplasm] + phosphate [cytoplasm]
   Genes: HMPREF0682_RS10375 or HMPREF0682_RS10380 or HMPREF0682_RS02735 or HMPREF0682_RS12525 or HMPREF0682_RS02730 or HMPREF0682_RS10395

57. Glycyl-L-aspartate transport via ABC system
   ATP [cytoplasm] + Glycyl-L-aspartate [extracellular] + H2O [cytoplasm] → ADP [cytoplasm] + Glycyl-L-aspartate [cytoplasm] + H+ [cytoplasm] + phosphate [cytoplasm]
   Genes: HMPREF0682_RS10375 or HMPREF0682_RS10380 or HMPREF0682_RS02735 or HMPREF0682_RS12525 or HMPREF0682_RS10395 or HMPREF0682_RS02730

58. Glycine betaine transport via ABC system
   ATP [cytoplasm] + glycine betaine [extracellular] + H2O [cytoplasm] → ADP [cytoplasm] + glycine betaine [cytoplasm] + H+ [cytoplasm] + phosphate [cytoplasm]
   Genes: HMPREF0682_RS00730 or HMPREF0682_RS04515 or HMPREF0682_RS11950 or HMPREF0682_RS00720

59. glycerol-3-phosphate transport in via proton symport irreversible
   Glycerol 3-phosphate [extracellular] + H+ [extracellular] → Glycerol 3-phosphate [cytoplasm] + H+ [cytoplasm]
   Genes: HMPREF0682_RS00970

60. Gly-Cys ABC transporter
   ATP [cytoplasm] + Gly-Cys [extracellular] + H2O [cytoplasm] → ADP [cytoplasm] + Gly-Cys [cytoplasm] + H+ [cytoplasm] + phosphate [cytoplasm]
   Genes: HMPREF0682_RS10375 or HMPREF0682_RS02735 or HMPREF0682_RS10380 or HMPREF0682_RS12525 or HMPREF0682_RS02730 or HMPREF0682_RS10395

61. Glycerol Transport via Channel
   Glycerol [cytoplasm] ⇌ Glycerol [extracellular]
   Genes: HMPREF0682_RS06480

62. Glycyl-L-glutamine transport via ABC system
   ATP [cytoplasm] + Glycyl-L-glutamine [extracellular] + H2O [cytoplasm] → ADP [cytoplasm] + Glycyl-L-glutamine [cytoplasm] + H+ [cytoplasm] + phosphate [cytoplasm]
   Genes: HMPREF0682_RS10375 or HMPREF0682_RS02735 or HMPREF0682_RS10380 or HMPREF0682_RS12525 or HMPREF0682_RS10395 or HMPREF0682_RS02730

63. Glycyl-L-glutamate transport via ABC system
   ATP [cytoplasm] + Glycyl-L-glutamate [extracellular] + H2O [cytoplasm] → ADP [cytoplasm] + Glycyl-L-glutamate [cytoplasm] + H+ [cytoplasm] + phosphate [cytoplasm]
   Genes: HMPREF0682_RS10375 or HMPREF0682_RS02735 or HMPREF0682_RS10380 or HMPREF0682_RS12525 or HMPREF0682_RS02730 or HMPREF0682_RS10395

64. Transport of Glycylleucine by the Apical Pept1 Amino Acid Transporters
   Glycylleucine [extracellular] + H+ [extracellular] → Glycylleucine [cytoplasm] + H+ [cytoplasm]
   Genes: HMPREF0682_RS10375 or HMPREF0682_RS02735 or HMPREF0682_RS10380 or HMPREF0682_RS12525 or HMPREF0682_RS10395 or HMPREF0682_RS02730

65. Glycyl-L-methionine transport via ABC system
   ATP [cytoplasm] + Glycyl-L-methionine [extracellular] + H2O [cytoplasm] → ADP [cytoplasm] + Glycyl-L-methionine [cytoplasm] + H+ [cytoplasm] + phosphate [cytoplasm]
   Genes: HMPREF0682_RS10375 or HMPREF0682_RS10380 or HMPREF0682_RS02735 or HMPREF0682_RS12525 or HMPREF0682_RS02730 or HMPREF0682_RS10395

66. Glycyl-L-phenylalanine transport via ABC system
   ATP [cytoplasm] + Glycylphenylalanine [extracellular] + H2O [cytoplasm] → ADP [cytoplasm] + Glycylphenylalanine [cytoplasm] + H+ [cytoplasm] + phosphate [cytoplasm]
   Genes: HMPREF0682_RS10375 or HMPREF0682_RS02735 or HMPREF0682_RS10380 or HMPREF0682_RS12525 or HMPREF0682_RS02730 or HMPREF0682_RS10395

67. Glycyl-L-proline transport via ABC system
   ATP [cytoplasm] + Glycylproline [extracellular] + H2O [cytoplasm] → ADP [cytoplasm] + Glycylproline [cytoplasm] + H+ [cytoplasm] + phosphate [cytoplasm]
   Genes: HMPREF0682_RS10375 or HMPREF0682_RS02735 or HMPREF0682_RS10380 or HMPREF0682_RS12525 or HMPREF0682_RS10395 or HMPREF0682_RS02730

68. Glycyl-L-tyrosine transport via ABC system
   ATP [cytoplasm] + Glycyl-L-tyrosine [extracellular] + H2O [cytoplasm] → ADP [cytoplasm] + Glycyl-L-tyrosine [cytoplasm] + H+ [cytoplasm] + phosphate [cytoplasm]
   Genes: HMPREF0682_RS10375 or HMPREF0682_RS02735 or HMPREF0682_RS10380 or HMPREF0682_RS12525 or HMPREF0682_RS10395 or HMPREF0682_RS02730

69. Glycine Reversible Transport via Proton Symport
   Glycine [extracellular] + H+ [extracellular] ⇌ Glycine [cytoplasm] + H+ [cytoplasm]
   Genes: HMPREF0682_RS04545 or HMPREF0682_RS03560

70. H2O Transport via Diffusion
   H2O [extracellular] ⇌ H2O [cytoplasm]

71. Heme transport via ABC system, EC 3.6.3.41
   ATP [cytoplasm] + H2O [cytoplasm] + Protoheme [extracellular] → ADP [cytoplasm] + H+ [cytoplasm] + Protoheme [cytoplasm] + phosphate [cytoplasm]

72. hexanesulfonate transport via ABC system
   ATP [cytoplasm] + H2O [cytoplasm] + hexanesulfonate [extracellular] → ADP [cytoplasm] + H+ [cytoplasm] + hexanesulfonate [cytoplasm] + phosphate [cytoplasm]
   Genes: unknown genes and HMPREF0682_RS06710

73. Mercury (Hg+2) ABC transporter
   ATP [cytoplasm] + H2O [cytoplasm] + Hg2+ [cytoplasm] → ADP [cytoplasm] + H+ [cytoplasm] + Hg2+ [extracellular] + phosphate [cytoplasm]
   Genes: HMPREF0682_RS10600

74. L-histidine reversible transport via proton symport
   H+ [extracellular] + L-histidine [extracellular] ⇌ H+ [cytoplasm] + L-histidine [cytoplasm]

75. Hypoxanthine Transport
   Hypoxanthine [extracellular] ⇌ Hypoxanthine [cytoplasm]
   Genes: HMPREF0682_RS12210

76. L-isoleucine reversible transport via proton symport
   H+ [extracellular] + L-isoleucine [extracellular] ⇌ H+ [cytoplasm] + L-isoleucine [cytoplasm]
   Genes: HMPREF0682_RS04500 or HMPREF0682_RS04610

77. Transport of Inositol via Proton Symport, EC 2.6.1.42
   H+ [extracellular] + myo-inositol [extracellular] ⇌ H+ [cytoplasm] + myo-inositol [cytoplasm]
   Genes: HMPREF0682_RS01780 or HMPREF0682_RS07340 or HMPREF0682_RS07270 or HMPREF0682_RS07320

78. isethionate transport via ABC system
   ATP [cytoplasm] + H2O [cytoplasm] + Isethionic acid [extracellular] → ADP [cytoplasm] + H+ [cytoplasm] + Isethionic acid [cytoplasm] + phosphate [cytoplasm]
   Genes: HMPREF0682_RS06710 and unknown genes

79. L-cysteate transport via ABC system
   L-cysteate(1-) [extracellular] + ATP [cytoplasm] + H2O [cytoplasm] → L-cysteate(1-) [cytoplasm] + ADP [cytoplasm] + H+ [cytoplasm] + phosphate [cytoplasm]
   Genes: HMPREF0682_RS06710 and unknown genes

80. L-leucine reversible transport via proton symport
   H+ [extracellular] + L-leucine [extracellular] ⇌ H+ [cytoplasm] + L-leucine [cytoplasm]
   Genes: HMPREF0682_RS04500 or HMPREF0682_RS04610

81. L-Lactate Reversible Transport via Proton Symport
   H+ [extracellular] + L-lactate [extracellular] ⇌ H+ [cytoplasm] + L-lactate [cytoplasm]
   Genes: HMPREF0682_RS07025

82. na1[c]/malate symporter
   L-malate [extracellular] + Sodium [extracellular] ⇌ L-malate [cytoplasm] + Sodium [cytoplasm]
   Genes: HMPREF0682_RS07930 or HMPREF0682_RS03195

83. L-malate reversible transport via proton symport
   H+ [extracellular] + L-malate [extracellular] ⇌ H+ [cytoplasm] + L-malate [cytoplasm]
   Genes: HMPREF0682_RS03195 or HMPREF0682_RS07930

84. maltohexaose transport via ABC system
   ATP [cytoplasm] + H2O [cytoplasm] + Maltohexaose [extracellular] → ADP [cytoplasm] + H+ [cytoplasm] + Maltohexaose [cytoplasm] + phosphate [cytoplasm]
   Genes: HMPREF0682_RS07655 or HMPREF0682_RS07650 or HMPREF0682_RS07645

85. Maltotriose transport via ABC system, EC 3.6.3
   ATP [cytoplasm] + H2O [cytoplasm] + maltotriose [extracellular] → ADP [cytoplasm] + H+ [cytoplasm] + maltotriose [cytoplasm] + phosphate [cytoplasm]
   Genes: unknown gene and HMPREF0682_RS07650 and HMPREF0682_RS07645 and HMPREF0682_RS07655

86. maltose transport via ABC system, EC 3.6.3.19
   ATP [cytoplasm] + H2O [cytoplasm] + Maltose [extracellular] → ADP [cytoplasm] + H+ [cytoplasm] + Maltose [cytoplasm] + phosphate [cytoplasm]
   Genes: HMPREF0682_RS07645 or (unknown gene and HMPREF0682_RS07655 and HMPREF0682_RS07650)

87. maltose transport via PEP:Pyr PTS
   Maltose [extracellular] + Phosphoenolpyruvate [cytoplasm] → Maltose 6-phosphate [cytoplasm] + Pyruvate [cytoplasm]
   Genes: unknown gene and (HMPREF0682_RS00645 or HMPREF0682_RS07560) and unknown genes

88. D-mannose transport via PEP:Pyr PTS
   D-Mannose [extracellular] + Phosphoenolpyruvate [cytoplasm] → D-Mannose 6-phosphate [cytoplasm] + Pyruvate [cytoplasm]
   Genes: (HMPREF0682_RS07560 or HMPREF0682_RS00645) and unknown genes

89. L-methionyl-L-alanine transport via ABC system
   ATP [cytoplasm] + H2O [cytoplasm] + L-methionyl-L-alanine [extracellular] → ADP [cytoplasm] + H+ [cytoplasm] + L-methionyl-L-alanine [cytoplasm] + phosphate [cytoplasm]
   Genes: HMPREF0682_RS10375 or HMPREF0682_RS10380 or HMPREF0682_RS02735 or HMPREF0682_RS12525 or HMPREF0682_RS10395 or HMPREF0682_RS02730

90. D-methionine transport via ABC system
   ATP [cytoplasm] + H2O [cytoplasm] + D-Methionine [extracellular] → ADP [cytoplasm] + H+ [cytoplasm] + D-Methionine [cytoplasm] + phosphate [cytoplasm]
   Genes: (HMPREF0682_RS06975 or HMPREF0682_RS06980) and HMPREF0682_RS06985 and unknown gene

91. L-methionine S-oxide transport via ABC system
   ATP [cytoplasm] + H2O [cytoplasm] + L-Methionine Sulfoxide [extracellular] → ADP [cytoplasm] + H+ [cytoplasm] + L-Methionine Sulfoxide [cytoplasm] + phosphate [cytoplasm]
   Genes: unknown gene and HMPREF0682_RS06985 and (HMPREF0682_RS06975 or HMPREF0682_RS06980)

92. L-methionine R-oxide transport via ABC system
   ATP [cytoplasm] + H2O [cytoplasm] + L-methionine-R-sulfoxide [extracellular] → ADP [cytoplasm] + H+ [cytoplasm] + L-methionine-R-sulfoxide [cytoplasm] + phosphate [cytoplasm]
   Genes: (HMPREF0682_RS06980 or HMPREF0682_RS06975) and unknown gene and HMPREF0682_RS06985

93. L-methionine transport via ABC system
   ATP [cytoplasm] + H2O [cytoplasm] + L-methionine [extracellular] → ADP [cytoplasm] + H+ [cytoplasm] + L-methionine [cytoplasm] + phosphate [cytoplasm]
   Genes: (HMPREF0682_RS06975 or HMPREF0682_RS06980) and HMPREF0682_RS06985 and unknown gene

94. Menaquinone secretion (menaquinone 7)
   Menaquinone 7 [extracellular] → Menaquinone 7 [cytoplasm]

95. mannitol transport via PEP:Pyr PTS
   D-Mannitol [extracellular] + Phosphoenolpyruvate [cytoplasm] → D-Mannitol 1-phosphate [cytoplasm] + Pyruvate [cytoplasm]
   Genes: unknown genes and (HMPREF0682_RS07560 or HMPREF0682_RS00645)

96. manganese transport in via proton symport
   H+ [extracellular] + Mn2+ [extracellular] → H+ [cytoplasm] + Mn2+ [cytoplasm]

97. MOPS transport via ABC system
   ATP [cytoplasm] + H2O [cytoplasm] + 3-(n-Morpholino)Propanesulfonic Acid [extracellular] → ADP [cytoplasm] + H+ [cytoplasm] + 3-(n-Morpholino)Propanesulfonic Acid [cytoplasm] + phosphate [cytoplasm]
   Genes: HMPREF0682_RS06710 and unknown genes

98. methanesulfonate transport via ABC system (periplasm)
   ATP [cytoplasm] + H2O [cytoplasm] + methanesulfonate [extracellular] → ADP [cytoplasm] + H+ [cytoplasm] + methanesulfonate [cytoplasm] + phosphate [cytoplasm]
   Genes: HMPREF0682_RS06710 and unknown genes

99. sodium transport out via proton antiport
   H+ [extracellular] + Sodium [cytoplasm] → H+ [cytoplasm] + Sodium [extracellular]
   Genes: HMPREF0682_RS11600 or HMPREF0682_RS05170 or (unknown gene and HMPREF0682_RS05170)

100. Transport of Ammonium ion, EC 3.2.1.18
   Ammonium [extracellular] ⇌ Ammonium [cytoplasm]

101. nitrite transport in via proton symport, irreversible
   H+ [extracellular] + Nitrite [extracellular] → H+ [cytoplasm] + Nitrite [cytoplasm]
   Genes: HMPREF0682_RS11090 or HMPREF0682_RS09615

102. nitrate transport via ABC system
   ATP [cytoplasm] + H2O [cytoplasm] + Nitrate [extracellular] → ADP [cytoplasm] + H+ [cytoplasm] + Nitrate [cytoplasm] + phosphate [cytoplasm]
   Genes: HMPREF0682_RS06715

103. nitrate transport in via proton symport
   H+ [extracellular] + Nitrate [extracellular] → H+ [cytoplasm] + Nitrate [cytoplasm]
   Genes: HMPREF0682_RS09615 or HMPREF0682_RS11090

104. O2 transport in via diffusion
   O2 [extracellular] → O2 [cytoplasm]

105. Lead (Pb+2) ABC transporter
   ATP [cytoplasm] + H2O [cytoplasm] + Lead [cytoplasm] → ADP [cytoplasm] + H+ [cytoplasm] + Lead [extracellular] + phosphate [cytoplasm]
   Genes: HMPREF0682_RS10600

106. L-phenylalanine reversible transport via proton symport
   H+ [extracellular] + L-phenylalanine [extracellular] ⇌ H+ [cytoplasm] + L-phenylalanine [cytoplasm]
   Genes: unknown gene and (HMPREF0682_RS02235 or HMPREF0682_RS02240)

107. phosphate transport via ABC system, EC 3.6.3.27
   ATP [cytoplasm] + H2O [cytoplasm] + phosphate [extracellular] → ADP [cytoplasm] + H+ [cytoplasm] + 2 phosphate [cytoplasm]
   Genes: unknown gene and HMPREF0682_RS12045 and unknown genes

108. Transport of Orthophosphate, EC 3.2.1.18
   H+ [extracellular] + phosphate [extracellular] ⇌ H+ [cytoplasm] + phosphate [cytoplasm]
   Genes: HMPREF0682_RS06285

109. Pantothenate sodium symporter
   Sodium [extracellular] + (R)-Pantothenate [extracellular] → Sodium [cytoplasm] + (R)-Pantothenate [cytoplasm]

110. Propionate transport via proton symport reversible
   H+ [cytoplasm] + Propionate [cytoplasm] ⇌ H+ [extracellular] + Propionate [extracellular]

111. Diphosphate exporter
   Diphosphate [cytoplasm] → Diphosphate [extracellular]
   Genes: HMPREF0682_RS06285

112. Transport of Proline via Pat4
   L-proline [extracellular] ⇌ L-proline [cytoplasm]
   Genes: HMPREF0682_RS01130

113. L-proline transport via ABC system
   ATP [cytoplasm] + H2O [cytoplasm] + L-proline [extracellular] → ADP [cytoplasm] + H+ [cytoplasm] + phosphate [cytoplasm] + L-proline [cytoplasm]
   Genes: HMPREF0682_RS00730 or HMPREF0682_RS04515 or HMPREF0682_RS11950

114. L proline transport in via proton symport
   H+ [extracellular] + L-proline [extracellular] → H+ [cytoplasm] + L-proline [cytoplasm]
   Genes: HMPREF0682_RS01130

115. Na+/Proline-L Symporter
   Sodium [extracellular] + L-proline [extracellular] → Sodium [cytoplasm] + L-proline [cytoplasm]
   Genes: HMPREF0682_RS08990

116. salicin transport via PEP:Pyr PTS
   Phosphoenolpyruvate [cytoplasm] + Salicin [extracellular] → Pyruvate [cytoplasm] + Salicin 6-phosphate [cytoplasm]
   Genes: unknown gene and HMPREF0682_RS05855 and (HMPREF0682_RS00645 or HMPREF0682_RS07560) and HMPREF0682_RS05855 and HMPREF0682_RS05855

117. D sorbitol transport via PEPPyr PTS
   Phosphoenolpyruvate [cytoplasm] + D-glucitol [extracellular] → Pyruvate [cytoplasm] + D-Sorbitol 6-phosphate [cytoplasm]
   Genes: (HMPREF0682_RS00630 or HMPREF0682_RS06335) and (HMPREF0682_RS06325 or HMPREF0682_RS00640) and (HMPREF0682_RS06330 or HMPREF0682_RS00635) and (HMPREF0682_RS00645 or HMPREF0682_RS07560) and unknown gene

118. L-serine reversible transport via proton symport
   H+ [extracellular] + L-serine [extracellular] ⇌ H+ [cytoplasm] + L-serine [cytoplasm]
   Genes: HMPREF0682_RS04545 or HMPREF0682_RS03560

119. Siroheme transport via ABC system
   ATP [cytoplasm] + H2O [cytoplasm] + Siroheme [extracellular] → ADP [cytoplasm] + H+ [cytoplasm] + phosphate [cytoplasm] + Siroheme [cytoplasm]

120. sulfate transport in via proton symport
   H+ [extracellular] + sulfate [extracellular] ⇌ H+ [cytoplasm] + sulfate [cytoplasm]

121. spermidine transport via ABC system, EC 3.6.3.31
   ATP [cytoplasm] + H2O [cytoplasm] + Spermidine [extracellular] → ADP [cytoplasm] + H+ [cytoplasm] + phosphate [cytoplasm] + Spermidine [cytoplasm]

122. Succintate transport via proton symport (3 H)
   3 H+ [extracellular] + Succinate [extracellular] → 3 H+ [cytoplasm] + Succinate [cytoplasm]
   Genes: (HMPREF0682_RS10950 or HMPREF0682_RS03145 or HMPREF0682_RS03580) and unknown gene

123. succinate transport via proton symport
   H+ [extracellular] + Succinate [extracellular] ⇌ H+ [cytoplasm] + Succinate [cytoplasm]

124. sucrose transport via PEP:Pyr PTS, EC 2.7.1.69
   Phosphoenolpyruvate [cytoplasm] + Sucrose [extracellular] → Pyruvate [cytoplasm] + Sucrose 6-phosphate [cytoplasm]
   Genes: unknown genes and (HMPREF0682_RS07560 or HMPREF0682_RS00645)

125. sulfoacetate transport via ABC system
   ATP [cytoplasm] + H2O [cytoplasm] + sulfoacetate [extracellular] → ADP [cytoplasm] + H+ [cytoplasm] + phosphate [cytoplasm] + sulfoacetate [cytoplasm]
   Genes: HMPREF0682_RS06710 and unknown genes

126. taurine transport via ABC system, EC 3.6.3.36
   ATP [cytoplasm] + H2O [cytoplasm] + Taurine [extracellular] → ADP [cytoplasm] + H+ [cytoplasm] + phosphate [cytoplasm] + Taurine [cytoplasm]
   Genes: unknown genes and HMPREF0682_RS06710) or HMPREF0682_RS06715

127. thiamine transport via ABC system
   ATP [cytoplasm] + H2O [cytoplasm] + Thiamin [extracellular] → ADP [cytoplasm] + H+ [cytoplasm] + phosphate [cytoplasm] + Thiamin [cytoplasm]
   Genes: HMPREF0682_RS01860 and HMPREF0682_RS01865 and unknown gene

128. Thiamine Transport in via Proton Antiport
   H+ [cytoplasm] + Thiamin [extracellular] ⇌ H+ [extracellular] + Thiamin [cytoplasm]
   Genes: HMPREF0682_RS03955

129. trehalose transport via PEP:Pyr PTS, EC 2.7.1.69
   Phosphoenolpyruvate [cytoplasm] + Trehalose [extracellular] → Pyruvate [cytoplasm] + alpha,alpha-Trehalose 6-phosphate [cytoplasm]
   Genes: (HMPREF0682_RS00645 or HMPREF0682_RS07560) and unknown genes

130. L-tryptophan reversible transport via proton symport
   H+ [extracellular] + L-tryptophan [extracellular] ⇌ H+ [cytoplasm] + L-tryptophan [cytoplasm]
   Genes: HMPREF0682_RS02240 or HMPREF0682_RS02235

131. L-tyrosine reversible transport via proton symport
   H+ [extracellular] + L-tyrosine [extracellular] ⇌ H+ [cytoplasm] + L-tyrosine [cytoplasm]
   Genes: HMPREF0682_RS02235 or HMPREF0682_RS02240

132. uracil transport in via proton symport
   H+ [extracellular] + uracil [extracellular] → H+ [cytoplasm] + uracil [cytoplasm]
   Genes: HMPREF0682_RS03955 or HMPREF0682_RS12715

133. L-valine reversible transport via proton symport
   H+ [extracellular] + L-valine [extracellular] ⇌ H+ [cytoplasm] + L-valine [cytoplasm]
   Genes: HMPREF0682_RS04500 or HMPREF0682_RS04610

134. xanthine transport in via proton symport
   H+ [extracellular] + Xanthine [extracellular] ⇌ H+ [cytoplasm] + Xanthine [cytoplasm]
   Genes: HMPREF0682_RS09475

135. Major Facilitator (Mfs) Tcdb:2.A.18.6.3
   L-glutamate [extracellular] + Sodium [extracellular] → L-glutamate [cytoplasm] + Sodium [cytoplasm]
   Genes: HMPREF0682_RS03015

136. Y+Lat2 Utilized Transport
   L-arginine [extracellular] + Ornithine [cytoplasm] ⇌ L-arginine [cytoplasm] + Ornithine [extracellular]

137. Major Facilitator(MFS) TCDB:2.A.1.14.6
   Chloride [extracellular] ⇌ Chloride [cytoplasm]

138. Copper transport via ABC system, EC 3.6.3.4
   ATP [cytoplasm] + Cu2+ [extracellular] + H2O [cytoplasm] → ADP [cytoplasm] + Cu2+ [cytoplasm] + H+ [cytoplasm] + phosphate [cytoplasm]
   Genes: HMPREF0682_RS10600

139. Copper export via ATPase, EC 3.6.3, 3.6.3.4
   ATP [cytoplasm] + Cu2+ [cytoplasm] + H2O [cytoplasm] → ADP [cytoplasm] + Cu2+ [extracellular] + H+ [cytoplasm] + phosphate [cytoplasm]
   Genes: HMPREF0682_RS10600

140. L-lysine reversible transport via proton symport
   H+ [extracellular] + L-lysine [extracellular] ⇌ H+ [cytoplasm] + L-lysine [cytoplasm]

141. L-lysine transport out via proton antiport (cytoplasm to extracellular)
   H+ [extracellular] + L-lysine [cytoplasm] → H+ [cytoplasm] + L-lysine [extracellular]
   Genes: HMPREF0682_RS12395

142. magnesium transport via ABC system, EC 3.6.3.2
   ATP [cytoplasm] + H2O [cytoplasm] + magnesium [extracellular] → ADP [cytoplasm] + H+ [cytoplasm] + magnesium [cytoplasm] + phosphate [cytoplasm]

143. magnesium transport in/out via permease (no H+)
   magnesium [cytoplasm] ⇌ magnesium [extracellular]
   Genes: HMPREF0682_RS03435

144. D-ribose transport out via ABC system
   ATP [cytoplasm] + H2O [cytoplasm] + D-ribose [cytoplasm] → ADP [cytoplasm] + H+ [cytoplasm] + phosphate [cytoplasm] + D-ribose [extracellular]
   Genes: HMPREF0682_RS09255 and unknown genes

145. D-ribose transport via ABC system, EC 3.6.3.17
   ATP [cytoplasm] + H2O [cytoplasm] + D-ribose [extracellular] → ADP [cytoplasm] + H+ [cytoplasm] + phosphate [cytoplasm] + D-ribose [cytoplasm]
   Genes: HMPREF0682_RS09255 and unknown genes